Pathway: Non-homologous end-joining - Brevundimonas mediterranea
KEGG pathway bmed03450
Organism: Brevundimonas mediterranea (Prokaryotes > Bacteria > Alphaproteobacteria > Brevundimonas)
The steps and any description are KEGG's general ones. This genome's genes are matched to them by orthology.
Class: Genetic Information Processing > Replication and repair

Nonhomologous end joining (NHEJ) eliminates DNA double-strand breaks (DSBs) by direct ligation. NHEJ involves binding of the KU heterodimer to double-stranded DNA ends, recruitment of DNA-PKcs (MRX complex in yeast), processing of ends, and recruitment of the DNA ligase IV (LIG4)-XRCC4 complex, which brings about ligation. A recent study shows that bacteria accomplish NHEJ using just two proteins (Ku and DNA ligase), whereas eukaryotes require many factors. NHEJ repairs DSBs at all stages of the cell cycle, bringing about the ligation of two DNA DSBs without the need for sequence homology, and so is error-prone.

## Genes
- GYM46_10815: Ku protein [K10979]
- ligD (GYM46_10810): DNA ligase D [K01971; EC 6.5.1.1]
